UDP-alpha-D-glucuronate biosynthesis in Sulfitobacter marinus

Class: Nucleotide-sugar biosynthesis. Proteins placed by automatic annotation (unreviewed entries).

Sub-pathway: UDP-alpha-D-glucuronate from UDP-alpha-D-glucose
Step 1 of 1: UDP-glucose 6-dehydrogenase (EC 1.1.1.22). Genes: SAMN04488040_2188 (A0A1I6TD88)
  UDP-alpha-D-glucose + 2 NAD(+) + H2O = UDP-alpha-D-glucuronate + 2 NADH + 3 H(+) [RHEA:23596]
